Riboflavin biosynthesis in Streptomyces marianii

Class: Cofactor biosynthesis. Proteins placed by automatic annotation (unreviewed entries).

Sub-pathway: 2-hydroxy-3-oxobutyl phosphate from D-ribulose 5-phosphate
Step 1 of 1: 3,4-dihydroxy-2-butanone-4-phosphate synthase (EC 4.1.99.12); GTP cyclohydrolase II (EC 3.5.4.25). Genes: ribBA (FEF34_32615, A0A5R9EAX9)
  D-ribulose 5-phosphate = (2S)-2-hydroxy-3-oxobutyl phosphate + formate + H(+) [RHEA:18457]
  GTP + 4 H2O = 2,5-diamino-6-hydroxy-4-(5-phosphoribosylamino)-pyrimidine + formate + 2 phosphate + 3 H(+) [RHEA:23704]

Sub-pathway: 5-amino-6-(D-ribitylamino)uracil from GTP
Step 1 of 4: GTP cyclohydrolase II (EC 3.5.4.25). Genes: ribA (FEF34_17930, A0A5R9EHI4)
  GTP + 4 H2O = 2,5-diamino-6-hydroxy-4-(5-phosphoribosylamino)-pyrimidine + formate + 2 phosphate + 3 H(+) [RHEA:23704]
Step 2 of 4: diaminohydroxyphosphoribosylaminopyrimidine deaminase (EC 3.5.4.26); 5-amino-6-(5-phosphoribosylamino)uracil reductase (EC 1.1.1.193). Genes: ribD (FEF34_32600, A0A5R9EGV9)
  2,5-diamino-6-hydroxy-4-(5-phosphoribosylamino)-pyrimidine + H2O + H(+) = 5-amino-6-(5-phospho-D-ribosylamino)uracil + NH4(+) [RHEA:21868]
  5-amino-6-(5-phospho-D-ribitylamino)uracil + NADP(+) = 5-amino-6-(5-phospho-D-ribosylamino)uracil + NADPH + H(+) [RHEA:17845]

Sub-pathway: riboflavin from 2-hydroxy-3-oxobutyl phosphate and 5-amino-6-(D-ribitylamino)uracil
Step 1 of 2: 6,7-dimethyl-8-ribityllumazine synthase (EC 2.5.1.78). Genes: ribH (FEF34_32620, A0A5R9ED35)
  (2S)-2-hydroxy-3-oxobutyl phosphate + 5-amino-6-(D-ribitylamino)uracil = 6,7-dimethyl-8-(1-D-ribityl)lumazine + phosphate + 2 H2O + H(+) [RHEA:26152]
